Propanoate degradation in Actinomarinicola tropica

Class: Organic acid metabolism. Proteins placed by automatic annotation (unreviewed entries).

Member: aconitate hydratase (EC 4.2.1.3). Genes: GH723_08280 (A0A5Q2RDX8), acnA (GH723_03760, A0A5Q2RM68)
  citrate = D-threo-isocitrate [RHEA:10336]
Member: 3-isopropylmalate dehydratase (EC 4.2.1.33). Genes: GH723_00760 (A0A5Q2RA55), leuC (GH723_05950, A0A5Q2RCS6)
  (2R,3S)-3-isopropylmalate = (2S)-2-isopropylmalate [RHEA:32287]
